Development of root hair

Organism: Triticum aestivum
Source: Plant Reactome R-TAE-9639861; GO: root hair cell development (GO:0080147)

Inferred computationally, by protein orthology, from the curated rice pathway; names of forms and residue numbers follow that pathway's proteins.

Parent pathway: Root structure development

Steps (the source gives no order):

1. Expression of XXT1
Outputs: Homologues of XXT1
Location: cell wall
Where:
  Homologues of XXT1 = any of LOC123092400, TraesCS4A02G116100, LOC123097721, LOC123112456

2. Expression of CSLD1
Outputs: Homologues of CSLD1
Location: plasma membrane
Where:
  Homologues of CSLD1 = any of TraesCS1B02G210700, LOC123181494, TraesCS1A02G196100

3. Expression of EXPA17
Outputs: Homologues of EXPA17
Location: cell wall
Where:
  Homologues of EXPA17 = any of TraesCS7D02G019600, LOC123083520, LOC123154872

4. Expression of FH1
Outputs: Homologues of FH1
Location: plasma membrane
Where:
  Homologues of FH1 = any of LOC123071709, LOC123062863, TraesCS3D02G391800

5. Expression of SNDP1
Outputs: Homologues of SNDP1
Location: plasma membrane
Where:
  Homologues of SNDP1 = any of LOC123189524, LOC123053633, TraesCS2B02G354800

6. Expression of AUX1
Outputs: Homologues of AUX1
Location: plasma membrane
Where:
  Homologues of AUX1 = any of TraesCS3B02G401000, LOC123062642, TraesCS3D02G362100

7. Expression of NOX3
Outputs: Homologues of NOX3
Location: plasma membrane
Where:
  Homologues of NOX3 = any of LOC123071323, LOC123062513, LOC123079664

8. Expression of ABIL2
Outputs: Homologues of PP2C-like
Location: cytosol
Where:
  Homologues of PP2C-like = any of LOC123149832, LOC123070931, LOC123183405

9. Expression of SAPK10
Outputs: Homologues of SnRK2-like
Location: cytosol
Where:
  Homologues of SnRK2-like = any of LOC123091135, LOC123096140

Participating genes (27): LOC123053633, LOC123062513, LOC123062642, LOC123062863, LOC123070931, LOC123071323, LOC123071709, LOC123079664, LOC123083520, LOC123091135, LOC123092400, LOC123096140, LOC123097721, LOC123112456, LOC123149832, LOC123154872, LOC123181494, LOC123183405, LOC123189524, TraesCS1A02G196100, TraesCS1B02G210700, TraesCS2B02G354800, TraesCS3B02G401000, TraesCS3D02G362100, TraesCS3D02G391800, TraesCS4A02G116100, TraesCS7D02G019600